Pathway: Taurine and hypotaurine metabolism - Methylomusa anaerophila
KEGG pathway mana00430
Organism: Methylomusa anaerophila (Prokaryotes > Bacteria > other Bacillota > Methylomusa)
Projected from a reference pathway through KEGG orthologs, so not all of it need apply to this organism.
Class: Metabolism > Metabolism of other amino acids

## Phosphate acetyltransferase-acetate kinase pathway, acetyl-CoA => acetate (module M00579, complete in this genome)
1. Acetyl-CoA <=> Acetyl phosphate. Acetyl-CoA + Orthophosphate <=> CoA + Acetyl phosphate (R00230, EC 2.3.1.8). Catalysed by putative phosphotransacetylase: pduL (MAMMFC1_03781).
2. Acetyl phosphate <=> Acetate. ATP + Acetate <=> ADP + Acetyl phosphate (R00315, EC 2.7.2.1). Catalysed by acetate kinase: ackA (MAMMFC1_03946).

## Further reactions
- Sulfoacetate => Sulfoacetyl-CoA. Sulfoacetate + CoA + ATP <=> Sulfoacetyl-CoA + AMP + Diphosphate (R13030, EC 6.2.1.-). Catalysed by sulfoacetate-CoA ligase: sauT (MAMMFC1_01811).
- 2-Hydroxyethanesulfonate => Acetaldehyde. 2-Hydroxyethanesulfonate <=> Acetaldehyde + Sulfite (R12763, EC 4.4.1.38). Catalysed by isethionate sulfite-lyase: bssA_1 (MAMMFC1_01805), bssA_2 (MAMMFC1_01806); isethionate sulfite-lyase activating enzyme: bssD_1 (MAMMFC1_01807).
- L-Alanine <=> Pyruvate. L-Alanine + NAD+ + H2O <=> Pyruvate + Ammonia + NADH + H+ (R00396, EC 1.4.1.1). Catalysed by alanine dehydrogenase: ald (MAMMFC1_01447).

## Modules complete in this genome
- Phosphate acetyltransferase-acetate kinase pathway, acetyl-CoA => acetate (M00579)
